Cell division > cell cycle organisation > chromatin condensation > condensin I/II complex > condensin-I-specific components > component CAP-G
Beta vulgaris subsp. vulgaris, MapMan bin assignment (MapMan store resource 534)

Identifier: 13.2.2.1.3.2
Parent bin: Cell division > cell cycle organisation > chromatin condensation > condensin I/II complex > condensin-I-specific components

Genes assigned to this bin (1):
- bv2_039030_gjzu
